Quorum sensing - Rothia mucilaginosa
KEGG pathway rmu02024
Organism: Rothia mucilaginosa (Prokaryotes > Bacteria > Actinomycetota > Rothia)
Projected from a reference pathway through KEGG orthologs, so not all of it need apply to this organism.
Class: Cellular Processes > Cellular community - prokaryotes

Quorum sensing (QS) is a regulatory system that allows bacteria to share information about cell density and adjust gene expression accordingly. All QS bacteria produce and release chemical signal molecules called autoinducers (AIs) that increase in concentration as a function of cell density. The most commonly studied AIs belong to one of the following three categories: acylated homoserine lactones, also referred to as AI-1, used by Gram-negative bacteria; peptide signals, used by Gram-positive bacteria; and AI-2, used by both Gram-negative and Gram-positive bacteria. QS can be divided into at least 4 steps: production of AIs by the bacterial cell; release of AIs, either actively or passively, into the surrounding environment; recognition of AIs by specific receptors; and leading to changes in gene regulation once they exceed a threshold concentration. The processes controlled by QS include virulence, competence, conjugation, antibiotic production, motility, sporulation, and biofilm formation.

Interactions and regulation (reference wiring, genes placed by orthology)
* Key: -> activation, -| inhibition, => induced expression, =| repressed expression, --- binding, -+- dissociation, ..> indirect effect, -/- lost interaction, ... state change.
* RMDY18_14740 [luxS] is linked to R-THMF (relation type not given)

Genes
* RMDY18_14740: LuxS protein involved in autoinducer AI2 synthesis [K07173; EC 4.4.1.21]
* RMDY18_11620: anthranilate/para-aminobenzoate synthase component I [K01657; EC 4.1.3.27]
* RMDY18_13690: 3-deoxy-D-arabino-heptulosonate 7-phosphate (DAHP) synthase [K01626; EC 2.5.1.54]
* RMDY18_13720: long-chain acyl-CoA synthetase [K01897; EC 6.2.1.3]
* RMDY18_14180: acyl-CoA synthetase [K01897; EC 6.2.1.3]
* RMDY18_02240: acyl-CoA synthetase [K01897; EC 6.2.1.3]
* RMDY18_03240: cAMP-binding protein [K10914]
* RMDY18_11650: GTP cyclohydrolase II [K01497; EC 3.5.4.25]
* RMDY18_11680: pyrimidine reductase, riboflavin biosynthesis [K11752; EC 3.5.4.26, 1.1.1.193]
* RMDY18_07460: ABC-type dipeptide transport system, periplasmic component [K02035]
* RMDY18_17940: ABC-type dipeptide transport system, periplasmic component [K02035]
* RMDY18_17900: ABC-type dipeptide transport system, periplasmic component [K02035]
* RMDY18_17920: ABC-type dipeptide transport system, periplasmic component [K02035]
* RMDY18_19890: preprotein translocase subunit YidC [K03217]
* RMDY18_02920: subtilisin-like serine protease [K14645; EC 3.4.21.-]
* RMDY18_02910: subtilisin-like serine protease [K14645; EC 3.4.21.-]
* RMDY18_02930: subtilisin-like serine protease [K14645; EC 3.4.21.-]
* RMDY18_04260: preprotein translocase subunit SecE [K03073]
* RMDY18_11050: hypothetical protein [K03075]
* RMDY18_05000: preprotein translocase subunit SecY [K03076]
* RMDY18_09510: preprotein translocase subunit YajC [K03210]
* RMDY18_06720: preprotein translocase subunit SecA [K03070; EC 7.4.2.8]
* RMDY18_11600: signal recognition particle GTPase [K03110]
* RMDY18_08380: signal recognition particle GTPase [K03106; EC 3.6.5.4]

Compounds on the reference map, across all species
Oxygen; Orthophosphate; Sulfate; Succinate semialdehyde; 4-Aminobutanoate; L-Noradrenaline; L-Adrenaline; L-Fucose; N-Butyryl-L-homoserine lactone; N-(3-Oxooctanoyl)homoserine lactone; N-Heptanoylhomoserine lactone; N-(3-Hydroxy-7-cis-tetradecenoyl)homoserine lactone; 2-Heptyl-3-hydroxy-quinolone; AI-2; 3',5'-Cyclic diGMP; CAI-1; N-Acyl-L-homoserine lactone; cis-11-Methyl-2-dodecenoic acid; 2-Heptyl-4(1H)-quinolone; N-(4-Coumaroyl)-L-homoserine lactone; (4S)-4-Hydroxy-5-phosphooxypentane-2,3-dione; N-(3-Hydroxybutanoyl)-L-homoserine lactone; N-Hexanoyl-L-homoserine lactone; N-(3-Oxohexanoyl)-L-homoserine lactone; N-Octanoyl-L-homoserine lactone; N-3-Hydroxyoctanoyl-L-homoserine lactone; N-3-Oxo-dodecanoyl-L-homoserine lactone; cis-2-Dodecenoic acid; AIP-1; CSP; CSP; Blp; SHP2; SHP3; cCF10; iCF10; cAD1; iAD1; ComX pheromone; PhrA pentapeptide; PhrC pentapeptide; PhrE pentapeptide; PhrF pentapeptide; PhrG pentapeptide; PhrH pentapeptide; PhrK pentapeptide; NprX peptide; PapR peptide; AIP-2; AIP-3; AIP-4; AgrD peptide; AgrD1 peptide; GBAP; R-THMF

Related pathways
* Flagellar assembly
